# Pentose phosphate pathway - Rhizoctonia solani
KEGG pathway rsx00030
Organism: Rhizoctonia solani (Eukaryotes > Fungi > Basidiomycetes > Agaricomycetes)
Derived from the reference map by orthology, which does not show that the pathway is active here.
Only part of this genome's gene assignments is listed here.
Class: Metabolism > Carbohydrate metabolism

Pentose phosphate pathway, non-oxidative phase, fructose-6P => ribose-5P (module M00007, complete in this genome)
1. D-Fructose 6-phosphate + D-Glyceraldehyde 3-phosphate <=> D-Erythrose 4-phosphate + D-Xylulose 5-phosphate (R01067, EC 2.2.1.1). Catalysed by transketolase: RhiXN_04284.
2. D-Erythrose 4-phosphate + D-Fructose 6-phosphate <=> Sedoheptulose 7-phosphate + D-Glyceraldehyde 3-phosphate. Sedoheptulose 7-phosphate + D-Glyceraldehyde 3-phosphate <=> D-Erythrose 4-phosphate + D-Fructose 6-phosphate (R08575, EC 2.2.1.2). Catalysed by transaldolase: RhiXN_08996.
3. Sedoheptulose 7-phosphate + D-Glyceraldehyde 3-phosphate <=> D-Ribose 5-phosphate + D-Xylulose 5-phosphate (R01641, EC 2.2.1.1). Catalysed by transketolase: RhiXN_04284.
4. D-Xylulose 5-phosphate <=> D-Ribulose 5-phosphate. D-Ribulose 5-phosphate <=> D-Xylulose 5-phosphate (R01529, EC 5.1.3.1). Catalysed by ribulose-phosphate 3-epimerase: RhiXN_00813.
5. D-Ribulose 5-phosphate <=> D-Ribose 5-phosphate. D-Ribose 5-phosphate <=> D-Ribulose 5-phosphate (R01056, EC 5.3.1.6). Catalysed by ribose 5-phosphate isomerase A: RhiXN_05659.

Pentose phosphate pathway (Pentose phosphate cycle) (module M00004, partly present)
1. beta-D-Glucose 6-phosphate => D-Glucono-1,5-lactone 6-phosphate. beta-D-Glucose 6-phosphate + NADP+ <=> D-Glucono-1,5-lactone 6-phosphate + NADPH + H+ (R02736, EC 1.1.1.363, 1.1.1.49). Catalysed by glucose-6-phosphate 1-dehydrogenase: RhiXN_04028. Alternatively: beta-D-Glucose 6-phosphate + NAD+ <=> D-Glucono-1,5-lactone 6-phosphate + NADH + H+ (R10907, EC 1.1.1.363). Catalysed by glucose-6-phosphate 1-dehydrogenase: RhiXN_04028.
2. D-Glucono-1,5-lactone 6-phosphate => 6-Phospho-D-gluconate. Reaction R02035.
3. 6-Phospho-D-gluconate => D-Ribulose 5-phosphate. 6-Phospho-D-gluconate + NADP+ <=> D-Ribulose 5-phosphate + CO2 + NADPH + H+ (R01528, EC 1.1.1.44). Catalysed by 6-phosphogluconate dehydrogenase: RhiXN_00969. Alternatively: 6-Phospho-D-gluconate + NAD+ <=> D-Ribulose 5-phosphate + CO2 + NADH + H+ (R10221, EC 1.1.1.343). Catalysed by 6-phosphogluconate dehydrogenase: RhiXN_00969.
4. D-Ribulose 5-phosphate <=> D-Xylulose 5-phosphate. Reaction R01529 (RhiXN_00813), as in step 4 of module M00007.
5. From the product of step 3: D-Ribulose 5-phosphate <=> D-Ribose 5-phosphate. Reaction R01056 (RhiXN_05659), as in step 5 of module M00007.
6. D-Ribose 5-phosphate + D-Xylulose 5-phosphate <=> Sedoheptulose 7-phosphate + D-Glyceraldehyde 3-phosphate. Reaction R01641 (RhiXN_04284), as in step 3 of module M00007.
7. Sedoheptulose 7-phosphate + D-Glyceraldehyde 3-phosphate <=> D-Erythrose 4-phosphate + D-Fructose 6-phosphate. Reaction R08575 (RhiXN_08996), as in step 2 of module M00007.
8. D-Erythrose 4-phosphate + D-Xylulose 5-phosphate <=> D-Fructose 6-phosphate + D-Glyceraldehyde 3-phosphate. Reaction R01067 (RhiXN_04284), as in step 1 of module M00007.
9. D-Fructose 6-phosphate <=> alpha-D-Glucose 6-phosphate. alpha-D-Glucose 6-phosphate <=> D-Fructose 6-phosphate (R13199, EC 5.3.1.9). Catalysed by glucose-6-phosphate isomerase: RhiXN_05145.
10. alpha-D-Glucose 6-phosphate <=> beta-D-Glucose 6-phosphate (R02739, EC 5.3.1.9). Catalysed by glucose-6-phosphate isomerase: RhiXN_05145.

Formaldehyde assimilation, ribulose monophosphate pathway (module M00345, partly present)
1. D-Ribulose 5-phosphate + Formaldehyde <=> D-arabino-Hex-3-ulose 6-phosphate. Reaction R05338.
2. D-arabino-Hex-3-ulose 6-phosphate <=> D-Fructose 6-phosphate. Reaction R05339.
3. D-Fructose 6-phosphate => D-Fructose 1,6-bisphosphate. ATP + D-Fructose 6-phosphate <=> ADP + D-Fructose 1,6-bisphosphate (R00756, EC 2.7.1.11). Catalysed by 6-phosphofructokinase 1: RhiXN_02939.
4. D-Fructose 1,6-bisphosphate <=> D-Glyceraldehyde 3-phosphate. D-Fructose 1,6-bisphosphate <=> Glycerone phosphate + D-Glyceraldehyde 3-phosphate (R01068, EC 4.1.2.13). Catalysed by fructose-bisphosphate aldolase, class II: RhiXN_00477.

Further reactions
  D-Xylulose 5-phosphate => D-Glyceraldehyde 3-phosphate. D-Xylulose 5-phosphate + Orthophosphate <=> Acetyl phosphate + D-Glyceraldehyde 3-phosphate + H2O (R01621, EC 4.1.2.9). Catalysed by xylulose-5-phosphate/fructose-6-phosphate phosphoketolase: RhiXN_09251.
  D-Fructose 1,6-bisphosphate => D-Fructose 6-phosphate. D-Fructose 1,6-bisphosphate + H2O <=> D-Fructose 6-phosphate + Orthophosphate (R00762, EC 3.1.3.11). Catalysed by fructose-1,6-bisphosphatase I: RhiXN_04100.
  alpha-D-Glucose 6-phosphate <=> beta-D-Fructose 6-phosphate (R02740, EC 5.3.1.9). Catalysed by glucose-6-phosphate isomerase: RhiXN_05145.
  D-Gluconic acid => 6-Phospho-D-gluconate. ATP + D-Gluconic acid <=> ADP + 6-Phospho-D-gluconate (R01737, EC 2.7.1.12). Catalysed by gluconokinase: RhiXN_08919.
  D-Glucono-1,5-lactone => D-Gluconic acid. D-Glucono-1,5-lactone + H2O <=> D-Gluconic acid (R01519, EC 3.1.1.17). Catalysed by gluconolactonase: RhiXN_08952, RhiXN_12198.
  alpha-D-Ribose 1-phosphate <=> D-Ribose 5-phosphate (R01057, EC 5.4.2.2). Catalysed by phosphoglucomutase: RhiXN_05683.
  2-Deoxy-D-ribose 5-phosphate <=> D-Glyceraldehyde 3-phosphate. 2-Deoxy-D-ribose 5-phosphate <=> D-Glyceraldehyde 3-phosphate + Acetaldehyde (R01066, EC 4.1.2.4). Catalysed by deoxyribose-phosphate aldolase: RhiXN_08309.

Modules complete in this genome
  Pentose phosphate pathway, non-oxidative phase, fructose-6P => ribose-5P (M00007)
